N(7)-methylguanine-tRNA biosynthesis in Limihaloglobus sulfuriphilus

Class: tRNA modification. Proteins placed by automatic annotation (unreviewed entries).

Member: tRNA (guanine(46)-N(7))-methyltransferase (EC 2.1.1.33). Genes: trmB (SMSP2_00490, A0A1Q2MC77)
  guanosine(46) in tRNA + S-adenosyl-L-methionine = N(7)-methylguanosine(46) in tRNA + S-adenosyl-L-homocysteine [RHEA:42708]
